A KEGG organism pathway
Organism: Pseudescherichia vulneris (Prokaryotes > Bacteria > Enterobacteria > Pseudescherichia)
Derived from the reference map by orthology, which does not show that the pathway is active here.
Only part of this genome's gene assignments is listed here.

## Reaction sequence 1
(1) alpha-D-Glucose => alpha-D-Glucose 6-phosphate. ATP + alpha-D-Glucose <=> ADP + alpha-D-Glucose 6-phosphate (R01786, EC 2.7.1.2). Catalysed by glucokinase: glk (LMA04_18360).
(2) alpha-D-Glucose 6-phosphate <=> D-Fructose 6-phosphate (R13199, EC 5.3.1.9). Catalysed by glucose-6-phosphate isomerase: pgi (LMA04_13760).
(3) D-Fructose 6-phosphate => D-Fructose 1,6-bisphosphate. ATP + D-Fructose 6-phosphate <=> ADP + D-Fructose 1,6-bisphosphate (R00756, EC 2.7.1.11). Catalysed by 6-phosphofructokinase 1: pfkA (LMA04_12840); 6-phosphofructokinase 2: pfkB (LMA04_03675).
(4) D-Fructose 1,6-bisphosphate <=> Glycerone phosphate + D-Glyceraldehyde 3-phosphate (R01068, EC 4.1.2.13). Catalysed by fructose-bisphosphate aldolase, class II: LMA04_14135, fbaA (LMA04_15760); fructose-bisphosphate aldolase, class I: fbaB (LMA04_19630).
(5) Glycerone phosphate <=> D-Glyceraldehyde 3-phosphate. D-Glyceraldehyde 3-phosphate <=> Glycerone phosphate (R01015, EC 5.3.1.1). Catalysed by triosephosphate isomerase (TIM): LMA04_04045, tpiA (LMA04_12855).
(6) D-Glyceraldehyde 3-phosphate <=> 3-Phospho-D-glyceroyl phosphate. D-Glyceraldehyde 3-phosphate + Orthophosphate + NAD+ <=> 3-Phospho-D-glyceroyl phosphate + NADH + H+ (R01061, EC 1.2.1.12). Catalysed by glyceraldehyde 3-phosphate dehydrogenase (phosphorylating): gapA (LMA04_03825), gap (LMA04_16610).
(7) 3-Phospho-D-glyceroyl phosphate <=> 3-Phospho-D-glycerate. ATP + 3-Phospho-D-glycerate <=> ADP + 3-Phospho-D-glyceroyl phosphate (R01512, EC 2.7.2.3). Catalysed by phosphoglycerate kinase: pgk (LMA04_15755).
(8) 3-Phospho-D-glycerate <=> 2-Phospho-D-glycerate. 2-Phospho-D-glycerate <=> 3-Phospho-D-glycerate (R01518, EC 5.4.2.11, 5.4.2.12). Catalysed by 2,3-bisphosphoglycerate-dependent phosphoglycerate mutase: gpmA (LMA04_05915); 2,3-bisphosphoglycerate-independent phosphoglycerate mutase: gpmM (LMA04_11860); 2,3-bisphosphoglycerate-dependent phosphoglycerate mutase: gpmB (LMA04_13895).
(9) 2-Phospho-D-glycerate <=> Phosphoenolpyruvate. 2-Phospho-D-glycerate <=> Phosphoenolpyruvate + H2O (R00658, EC 4.2.1.11). Catalysed by enolase 1/2/3: eno (LMA04_16475).
(10) Phosphoenolpyruvate => Pyruvate. ATP + Pyruvate <=> ADP + Phosphoenolpyruvate (R00200, EC 2.7.1.40). Catalysed by pyruvate kinase: pyk (LMA04_00155), pykF (LMA04_03490).

## Reaction sequence 2
(1) Oxaloacetate => Phosphoenolpyruvate. ATP + Oxaloacetate <=> ADP + Phosphoenolpyruvate + CO2 (R00341, EC 4.1.1.49). Catalysed by phosphoenolpyruvate carboxykinase (ATP): pckA (LMA04_10975).
(2) Phosphoenolpyruvate <=> 2-Phospho-D-glycerate. Reaction R00658 (eno), as in step 9 of reaction sequence 1.
(3) 2-Phospho-D-glycerate <=> 3-Phospho-D-glycerate. Reaction R01518 (gpmA, gpmM, gpmB), as in step 8 of reaction sequence 1.
(4) 3-Phospho-D-glycerate <=> 3-Phospho-D-glyceroyl phosphate. Reaction R01512 (pgk), as in step 7 of reaction sequence 1.
(5) 3-Phospho-D-glyceroyl phosphate <=> D-Glyceraldehyde 3-phosphate. Reaction R01061 (gapA, gap), as in step 6 of reaction sequence 1.
(6) D-Glyceraldehyde 3-phosphate <=> Glycerone phosphate. Reaction R01015 (LMA04_04045, tpiA), as in step 5 of reaction sequence 1.
(7) Glycerone phosphate + D-Glyceraldehyde 3-phosphate <=> D-Fructose 1,6-bisphosphate. Reaction R01068 (LMA04_14135, fbaA, fbaB), as in step 4 of reaction sequence 1.
(8) D-Fructose 1,6-bisphosphate => D-Fructose 6-phosphate. D-Fructose 1,6-bisphosphate + H2O <=> D-Fructose 6-phosphate + Orthophosphate (R00762, EC 3.1.3.11). Catalysed by fructose-1,6-bisphosphatase II: glpX (LMA04_12875); fructose-1,6-bisphosphatase I: fbp (LMA04_14860).

## Reaction sequence 3
(1) Pyruvate + Thiamin diphosphate => 2-(alpha-Hydroxyethyl)thiamine diphosphate. Pyruvate + Thiamin diphosphate <=> 2-(alpha-Hydroxyethyl)thiamine diphosphate + CO2 (R00014, EC 1.2.4.1). Catalysed by pyruvate dehydrogenase E1 component: aceE (LMA04_08490).
(2) 2-(alpha-Hydroxyethyl)thiamine diphosphate + Enzyme N6-(lipoyl)lysine <=> [Dihydrolipoyllysine-residue acetyltransferase] S-acetyldihydrolipoyllysine + Thiamin diphosphate (R03270, EC 1.2.4.1). Catalysed by pyruvate dehydrogenase E1 component: aceE.
(3) [Dihydrolipoyllysine-residue acetyltransferase] S-acetyldihydrolipoyllysine <=> Acetyl-CoA + Enzyme N6-(dihydrolipoyl)lysine. Acetyl-CoA + Enzyme N6-(dihydrolipoyl)lysine <=> CoA + [Dihydrolipoyllysine-residue acetyltransferase] S-acetyldihydrolipoyllysine (R02569, EC 2.3.1.12). Catalysed by pyruvate dehydrogenase E2 component (dihydrolipoyllysine-residue acetyltransferase): aceF (LMA04_08485).
Alternative to steps 1-3: Pyruvate => Acetyl-CoA. Pyruvate + CoA + NAD+ <=> Acetyl-CoA + CO2 + NADH + H+ (R00209, EC 1.2.1.104). Catalysed by pyruvate dehydrogenase E1 component: aceE; dihydrolipoyl dehydrogenase: lpdA (LMA04_08480); pyruvate dehydrogenase E2 component (dihydrolipoyllysine-residue acetyltransferase): aceF. Alternatively: 2 Reduced ferredoxin + Acetyl-CoA + CO2 + 2 H+ <=> 2 Oxidized ferredoxin + Pyruvate + CoA (R01196, EC 1.2.7.1). Catalysed by pyruvate-ferredoxin/flavodoxin oxidoreductase: nifJ (LMA04_01790). Alternatively: Pyruvate + CoA + Oxidized flavodoxin <=> Acetyl-CoA + CO2 + Reduced flavodoxin (R10866, EC 1.2.8.1). Catalysed by pyruvate-ferredoxin/flavodoxin oxidoreductase: nifJ.
(4) Enzyme N6-(dihydrolipoyl)lysine <=> Enzyme N6-(lipoyl)lysine. Enzyme N6-(dihydrolipoyl)lysine + NAD+ <=> Enzyme N6-(lipoyl)lysine + NADH + H+ (R07618, EC 1.8.1.4). Catalysed by dihydrolipoyl dehydrogenase: lpdA.

## Further reactions
alpha-D-Glucose <=> beta-D-Glucose (R01602, EC 5.1.3.3). Catalysed by aldose 1-epimerase: galM (LMA04_05910).
beta-D-Glucose => beta-D-Glucose 6-phosphate. ATP + beta-D-Glucose <=> ADP + beta-D-Glucose 6-phosphate (R01600, EC 2.7.1.2). Catalysed by glucokinase: glk.
alpha-D-Glucose 6-phosphate <=> beta-D-Glucose 6-phosphate (R02739, EC 5.1.3.15, 5.3.1.9). Catalysed by glucose-6-phosphate 1-epimerase: LMA04_03830; glucose-6-phosphate isomerase: pgi.
alpha-D-Glucose 6-phosphate <=> beta-D-Fructose 6-phosphate (R02740, EC 5.3.1.9). Catalysed by glucose-6-phosphate isomerase: pgi.
Pyruvate <=> Phosphoenolpyruvate. ATP + Pyruvate + H2O <=> AMP + Phosphoenolpyruvate + Orthophosphate (R00199, EC 2.7.9.2). Catalysed by pyruvate, water dikinase: ppsA (LMA04_03570).
Acetate => Acetyl-CoA. ATP + Acetate + CoA <=> AMP + Diphosphate + Acetyl-CoA (R00235, EC 6.2.1.1). Catalysed by acetyl-CoA synthetase: acs (LMA04_14105).
Acetaldehyde <=> Acetate. Acetaldehyde + NADP+ + H2O <=> Acetate + NADPH + H+ (R00711, EC 1.2.1.-). Catalysed by aldehyde dehydrogenase: aldB (LMA04_11770).
(S)-Lactate <=> Pyruvate. (S)-Lactate + NAD+ <=> Pyruvate + NADH + H+ (R00703, EC 1.1.1.27). Catalysed by L-lactate dehydrogenase: LMA04_02750.
Ethanol <=> Acetaldehyde. Ethanol + NADP+ <=> Acetaldehyde + NADPH + H+ (R00746, EC 1.1.1.2). Catalysed by alcohol/geraniol dehydrogenase (NADP+): LMA04_15000; alcohol dehydrogenase (NADP+): LMA04_09560, LMA04_09565.
Ethanol <=> Acetaldehyde. Ethanol + NAD+ <=> Acetaldehyde + NADH + H+ (R00754, EC 1.1.1.1). Catalysed by S-(hydroxymethyl)glutathione dehydrogenase / alcohol dehydrogenase: LMA04_01995, frmA (LMA04_08940), LMA04_21940; acetaldehyde dehydrogenase / alcohol dehydrogenase: adhE (LMA04_01120); alcohol dehydrogenase, propanol-preferring: adhP (LMA04_02350).
D-Glucose 1-phosphate => alpha-D-Glucose. D-Glucose 1-phosphate + H2O <=> alpha-D-Glucose + Orthophosphate (R00947, EC 3.1.3.10). Catalysed by glucose-1-phosphatase: agp (LMA04_09895); glucose-1-phosphatase: yihX (LMA04_12680).
D-Glucose 1-phosphate <=> alpha-D-Glucose 6-phosphate (R00959, EC 5.4.2.2). Catalysed by phosphoglucomutase: pgm (LMA04_06190).
D-Glucose => alpha-D-Glucose 6-phosphate. Protein N(pi)-phospho-L-histidine + D-Glucose <=> Protein histidine + alpha-D-Glucose 6-phosphate (R02738, EC 2.7.1.199). Catalysed by sugar PTS system EIIA component: crr (LMA04_18235); glucose PTS system EIICB or EIICBA component: ptsG (LMA04_04190); maltose/glucose PTS system EIICB component: malX (LMA04_03075), LMA04_17625; glucose PTS system EIICBA or EIICB component: LMA04_07035.
Salicin => Salicin 6-phosphate. Protein N(pi)-phospho-L-histidine + Salicin <=> Protein histidine + Salicin 6-phosphate (R04394, EC 2.7.1.-). Catalysed by beta-glucoside (arbutin/salicin/cellobiose) PTS system EIICB component: ascF (LMA04_16790); sugar PTS system EIIA component: crr.
Salicin 6-phosphate => beta-D-Glucose 6-phosphate. Salicin 6-phosphate + H2O <=> Salicyl alcohol + beta-D-Glucose 6-phosphate (R05134, EC 3.2.1.86). Catalysed by 6-phospho-beta-glucosidase: LMA04_12150, LMA04_15875, LMA04_16785, LMA04_18820.
Arbutin => Arbutin 6-phosphate. Protein N(pi)-phospho-L-histidine + Arbutin <=> Protein histidine + Arbutin 6-phosphate (R05132, EC 2.7.1.-). Catalysed by beta-glucoside (arbutin/salicin/cellobiose) PTS system EIICB component: ascF; sugar PTS system EIIA component: crr.
Arbutin 6-phosphate => beta-D-Glucose 6-phosphate. Arbutin 6-phosphate + H2O <=> Hydroquinone + beta-D-Glucose 6-phosphate (R05133, EC 3.2.1.86). Catalysed by 6-phospho-beta-glucosidase: LMA04_12150, LMA04_15875, LMA04_16785, LMA04_18820.

Name of this pathway: Glycolysis / Gluconeogenesis - Pseudescherichia vulneris
KEGG pathway pvj00010
Class: Metabolism > Carbohydrate metabolism

## Modules complete in this genome
Glycolysis, core module involving three-carbon compounds (M00002)
Gluconeogenesis, oxaloacetate => fructose-6P (M00003)
Glycolysis (Embden-Meyerhof pathway), glucose => pyruvate (M00001)
Pyruvate oxidation, pyruvate => acetyl-CoA (M00307)
